Organism: Phyllobacterium pellucidum. Proteins placed by automatic annotation (unreviewed entries).

Member: glutathione gamma-glutamate hydrolase (EC 3.4.19.13); gamma-glutamyltransferase (EC 2.3.2.2). Genes: ggt (HQ945_17335, A0A849VSQ6)
  glutathione + H2O = L-cysteinylglycine + L-glutamate [RHEA:28807]
  an N-terminal (5-L-glutamyl)-[peptide] + an alpha-amino acid = 5-L-glutamyl amino acid + an N-terminal L-alpha-aminoacyl-[peptide] [RHEA:23904]
  an S-substituted glutathione + H2O = an S-substituted L-cysteinylglycine + L-glutamate [RHEA:59468]

Pathway: glutathione metabolism (sulfur metabolism) in Phyllobacterium pellucidum.
